Proteasomal Pup-dependent pathway in Marinactinospora thermotolerans DSM 45154

Class: Protein degradation. Proteins placed by automatic annotation (unreviewed entries).

Other members. Genes: prcB (SAMN02745673_04531, A0A1T4T5P3), pafA (SAMN02745673_04529, A0A1T4T5Q3), prcA (SAMN02745673_04530, A0A1T4T5R1), pup (SAMN02745673_04532, A0A1T4T5U1)
